Organism: Thiospirochaeta perfilievii P, genome GCF_008329945.1 (Spirochaetota); 2 of 3 orthologous groups of one pathway present.

- SrkA, Homoserine kinase (COG2334; EC 2.7.1.39): EW093_RS07365 (WP_149567773.1, 322 aa)
  L-homoserine + ATP = O-phospho-L-homoserine + ADP + H(+)
- ThrC, Threonine synthase (COG0498; EC 4.2.3.1): EW093_RS08635 (WP_149568007.1, 434 aa)
  O-phospho-L-homoserine + H2O = L-threonine + phosphate
Not found in this genome: ThrB (COG0083)

Pathway or system: Threonine biosynthesis.
